MapMan bin: Solute transport > porins
Species: Spirodela polyrhiza
Database: MapMan bin assignment (MapMan store resource 545)
Identifier: 24.4
Parent bin: Solute transport
Child terms with annotated genes: Solute transport > porins > voltage-gated anion channel (VDAC) (4); Solute transport > porins > outer membrane porin (OEP21) (1); Solute transport > porins > outer membrane porin (OEP23) (1); Solute transport > porins > outer membrane porin (OEP24) (1); Solute transport > porins > outer membrane porin (OEP37) (1); Solute transport > porins > outer membrane porin (OEP40) (3)

Solute transport > porins > voltage-gated anion channel (VDAC) (4):
- spipo9g0020300
- spipo14g0007100
- spipo5g0006000
- spipo3g0104400

Solute transport > porins > outer membrane porin (OEP21) (1):
spipo1g0053500

Solute transport > porins > outer membrane porin (OEP23) (1):
- spipo1g0073300

Solute transport > porins > outer membrane porin (OEP24) (1):
spipo3g0103000

Solute transport > porins > outer membrane porin (OEP37) (1):
- spipo9g0048400

Solute transport > porins > outer membrane porin (OEP40) (3):
- spipo0g0076700
- spipo12g0038000
- spipo5g0060300
